NAD/NADH phosphorylation and dephosphorylation

Organism: Amborella trichopoda
Source: AmborellaCyc enzyme list, placed on PMN pathways by enzyme name (computationally predicted pathway/genome database)

Identifier: PWY-5083
Pathway class: NAD Metabolism
Linked pathways: NAD+ -> NAD de novo biosynthesis I (from aspartate)
Evidence in the reference record: computational

Summary (from the reference record of this pathway):
General Background The pyridine nucleotides coenzymes NAD and NADP are omnipresent in all living organisms and are involved in a vast amount of reactions with an enormous variety of corresponding enzymes (>17% of all classified enzymes). The majority of these enzymes exhibit absolute stereospecificity, and use the coenzymes as acceptors for a hydride ion (H-) or an equivalent thereof originating from the reaction substrate. In most cases there is a specific interaction between the enzyme and the coenzyme, causing a change in the coenzyme stereochemistry. Based on this fact the pyridine nucleotide coenzymes are sometimes referred to as "cosubstrates" [PMID 3157549]. The dynamics and regulative aspects of both phosphorylation and desphosphorylation of NAD and NADH are not well understood. Whereas the importance of e.g. NAD(H) and NADP(H) is obvious through their close involvement in energy metabolism and reductive biosynthesis, their interconversion and the role of some of the participating enzymes requires further research. About This Pathway NAD kinases are found in all organisms indicating a crucial role for this enzyme. The enzymes have been discussed in the context of maintaining a physiological balance of reactive oxygen species (ROS) generated in mitochondria [PMID 15247403], where significant changes in the NADP+/NAD+ ratio arte observed upon oxidative stress [PMID 11337409]. On the other side a novel NADH kinase has been identified in Arabidopsis which is not associated with mitochondria and related metabolic processes. This NADH kinase has been discussed in connection with an increased metabolic flexibility of nicotinamide metabolism by uncoupling NADP+ synthesis from the redox status of the corresponding pool. However, further research is required to precisely describe its physiological role in the cell [PMID 15347288]. The interconversion of NAD+ to NAD(H) can be performed by two enzymes that are included in this pathway, the NAD(P) transhydrogenase (E.C. 1.6.1.1) where another pyridine nucleotide redox carrier is the acceptor of the hydride ion [PMID 10548498], and the NADH-ubiquinone oxidoreductase (E.C. 1.6.5.3), (also referred to as complex I), which couples oxidation of NAD(H) to the reduction of ubiquinone (and vice versa) [PMID 12837548]. The hydrolysis of NADP and NADPH in plants is carried out by corresponding phosphatases in dependence on the plant developmental stages and metabolic requirements. The NADP phosphatase activity correlates with the dormancy state of Avena sativa caryopses being involved in the maintenance of steady ratios of NADP and NADPH during seed imbibition, in spite of likewise increased NAD kinase activities [PMID 10944152]. While all of the processes and reactions mentioned so far are universal, the last two enzymes in this pathway have been described only in certain eukaryotic organisms. NADH kinase has been described only in green plants and several yeast species [PMID 15347288, 642063, 642066], and NADPH phosphatase was described only in Zea mays [PMID 16658848].

Steps:
1. NAD+ + NADPH <=> NADH + NADP+ (EC 1.6.1.2, 1.6.1.1, 1.6.1.3; PYRNUTRANSHYDROGEN-RXN)
   no enzyme is linked to this step in the database
   follows step 3
2. NAD+ + ATP => H+ + NADP+ + ADP (EC 2.7.1, 2.7.1.23; NAD-KIN-RXN)
   enzyme: NAD kinase, encoded by V1.0_SCAFFOLD00017.251, V1.0_SCAFFOLD00058.81, V1.0_SCAFFOLD00021.290
   follows step 3
3. NADP+ + H2O => NAD+ + phosphate (EC 3.1.3.108; RXN-5822; location: periplasm (sensu Gram-negative Bacteria), cytosol)
   no enzyme is linked to this step in the database
   follows step 1
4. 4 H+ [out] + NAD+ [in] + a ubiquinol <=> 5 H+ [in] + NADH [in] + a ubiquinone (EC 7.1.1.2; NADH-DEHYDROG-A-RXN; location: inner membrane (sensu Gram-negative Bacteria))
   enzyme: NADH:ubiquinone oxidoreductase (H+-transporting), encoded by V1.0_SCAFFOLD00059.11, V1.0_SCAFFOLD00025.76, V1.0_SCAFFOLD00045.332, V1.0_SCAFFOLD00334.7, V1.0_SCAFFOLD03399.2, V1.0_SCAFFOLD00001.545, V1.0_SCAFFOLD00063.60, V1.0_SCAFFOLD00140.36, V1.0_SCAFFOLD00129.37, V1.0_SCAFFOLD04524.1, V1.0_SCAFFOLD00016.157, V1.0_SCAFFOLD00543.3, V1.0_SCAFFOLD00022.283, V1.0_SCAFFOLD00022.317, V1.0_SCAFFOLD05336.1, V1.0_SCAFFOLD00065.129, V1.0_SCAFFOLD00102.60, V1.0_SCAFFOLD00076.32, V1.0_SCAFFOLD00102.58, V1.0_SCAFFOLD02650.4, V1.0_SCAFFOLD00020.73, V1.0_SCAFFOLD00053.14, V1.0_SCAFFOLD00053.16, V1.0_SCAFFOLD00084.38, V1.0_SCAFFOLD00084.39, V1.0_SCAFFOLD00048.100, V1.0_SCAFFOLD05677.1, V1.0_SCAFFOLD04080.1, V1.0_SCAFFOLD00010.12, V1.0_SCAFFOLD00010.499, V1.0_SCAFFOLD00095.9, V1.0_SCAFFOLD00032.247, V1.0_SCAFFOLD00032.95, V1.0_SCAFFOLD00044.18, V1.0_SCAFFOLD00011.47, V1.0_SCAFFOLD00011.101, V1.0_SCAFFOLD00067.49, V1.0_SCAFFOLD00002.5, V1.0_SCAFFOLD00002.523, V1.0_SCAFFOLD01088.1, V1.0_SCAFFOLD00079.32, V1.0_SCAFFOLD00176.9, V1.0_SCAFFOLD00039.189
   enzyme: NADH:ubiquinone oxidoreductase, encoded by V1.0_SCAFFOLD00007.77, V1.0_SCAFFOLD00005.123, V1.0_SCAFFOLD00002.32, V1.0_SCAFFOLD00003.351, V1.0_SCAFFOLD00003.421, V1.0_SCAFFOLD00003.424
5. NADH + ATP => H+ + NADPH + ADP (EC 2.7.1, 2.7.1.86; NADH-KINASE-RXN)
   no enzyme is linked to this step in the database
   follows step 6
6. NADPH + H2O => NADH + phosphate (EC 3.1.3; RXN-7703)
   no enzyme is linked to this step in the database
   follows step 4

Genes (52): V1.0_SCAFFOLD00017.251, V1.0_SCAFFOLD00058.81, V1.0_SCAFFOLD00021.290, V1.0_SCAFFOLD00059.11, V1.0_SCAFFOLD00025.76, V1.0_SCAFFOLD00045.332, V1.0_SCAFFOLD00334.7, V1.0_SCAFFOLD03399.2, V1.0_SCAFFOLD00001.545, V1.0_SCAFFOLD00063.60, V1.0_SCAFFOLD00140.36, V1.0_SCAFFOLD00129.37, V1.0_SCAFFOLD04524.1, V1.0_SCAFFOLD00016.157, V1.0_SCAFFOLD00543.3, V1.0_SCAFFOLD00022.283, V1.0_SCAFFOLD00022.317, V1.0_SCAFFOLD05336.1, V1.0_SCAFFOLD00065.129, V1.0_SCAFFOLD00102.60, V1.0_SCAFFOLD00076.32, V1.0_SCAFFOLD00102.58, V1.0_SCAFFOLD02650.4, V1.0_SCAFFOLD00020.73, V1.0_SCAFFOLD00053.14, V1.0_SCAFFOLD00053.16, V1.0_SCAFFOLD00084.38, V1.0_SCAFFOLD00084.39, V1.0_SCAFFOLD00048.100, V1.0_SCAFFOLD05677.1, V1.0_SCAFFOLD04080.1, V1.0_SCAFFOLD00007.77, V1.0_SCAFFOLD00010.12, V1.0_SCAFFOLD00010.499, V1.0_SCAFFOLD00095.9, V1.0_SCAFFOLD00032.247, V1.0_SCAFFOLD00032.95, V1.0_SCAFFOLD00044.18, V1.0_SCAFFOLD00005.123, V1.0_SCAFFOLD00011.47, V1.0_SCAFFOLD00011.101, V1.0_SCAFFOLD00067.49, V1.0_SCAFFOLD00002.5, V1.0_SCAFFOLD00002.523, V1.0_SCAFFOLD00002.32, V1.0_SCAFFOLD01088.1, V1.0_SCAFFOLD00079.32, V1.0_SCAFFOLD00176.9, V1.0_SCAFFOLD00039.189, V1.0_SCAFFOLD00003.351, V1.0_SCAFFOLD00003.421, V1.0_SCAFFOLD00003.424
